Pathway: O-Antigen nucleotide sugar biosynthesis - Ralstonia pickettii DTP0602
KEGG pathway rpj00541
Organism: Ralstonia pickettii DTP0602 (Prokaryotes > Bacteria > Betaproteobacteria > Ralstonia)
Genes are placed on KEGG's reference pathway by orthology. The organism may not use every step.
Class: Metabolism > Glycan biosynthesis and metabolism

The O-antigen is a repetitive glycan polymer with a repeat unit of two to six sugar residues, and comprises the outermost and immunogenic domain of the lipopolysaccharide (map00540). Most of the sugar residues are derived from nucleotide sugars and the genes for their biosynthesis seem to be well conserved among Gram-negative bacterial species. They include UDP-sugars synthesized from Glc-1P via UDP-Glc or from GlcNAc-1P via UDP-GlcNAc, GDP-sugars synthesized from Fru-6P via GDP-Man, and dTDP-sugars and CDP-sugars synthesized from Glc-1P via dTDP-Glc and CDP-Glc, respectively. CMP-sugars are also synthesized from UDP-GlcNAc. The O-antigen nucleotide sugar biosynthesis genes often form gene clusters with glycosyltransferase genes and other processing genes such as for translocation and polymerization.

dTDP-L-Rha biosynthesis, Glc-1P => dTDP-L-Rha (module M00793, complete in this genome)
1) D-Glucose 1-phosphate => dTDP-glucose. dTTP + D-Glucose 1-phosphate <=> Diphosphate + dTDP-glucose (R02328, EC 2.7.7.24). Catalysed by glucose-1-phosphate thymidylyltransferase: N234_16675.
2) dTDP-glucose => dTDP-4-oxo-6-deoxy-D-glucose. dTDP-glucose <=> dTDP-4-oxo-6-deoxy-D-glucose + H2O (R06513, EC 4.2.1.46). Catalysed by dTDP-glucose 4,6-dehydratase: N234_16685.
3) dTDP-4-oxo-6-deoxy-D-glucose <=> dTDP-4-dehydro-beta-L-rhamnose (R06514, EC 5.1.3.13). Catalysed by dTDP-4-dehydrorhamnose 3,5-epimerase: N234_16670, N234_33380.
4) dTDP-4-dehydro-beta-L-rhamnose => dTDP-L-rhamnose. dTDP-L-rhamnose + NADP+ <=> dTDP-4-dehydro-beta-L-rhamnose + NADPH + H+ (R02777, EC 1.1.1.133). Catalysed by dTDP-4-dehydrorhamnose reductase: N234_16680.

CMP-Neu5Ac biosynthesis, bacteria, UDP-GlcNAc => CMP-Neu5Ac (module M00922, complete in this genome)
1) UDP-N-acetyl-alpha-D-glucosamine => N-Acetyl-D-mannosamine. UDP-N-acetyl-alpha-D-glucosamine + H2O <=> N-Acetyl-D-mannosamine + UDP (R00414, EC 3.2.1.183). Catalysed by UDP-N-acetylglucosamine 2-epimerase (hydrolysing): N234_26955.
2) N-Acetyl-D-mannosamine => N-Acetylneuraminate. N-Acetylneuraminate + Orthophosphate <=> N-Acetyl-D-mannosamine + Phosphoenolpyruvate + H2O (R01804, EC 2.5.1.56). Catalysed by N-acetylneuraminate synthase: N234_26965.
3) N-Acetylneuraminate <=> CMP-N-acetylneuraminate. CTP + N-Acetylneuraminate <=> Diphosphate + CMP-N-acetylneuraminate (R01117, EC 2.7.7.43). Catalysed by N-acylneuraminate cytidylyltransferase: N234_26960.

GDP-L-Fuc biosynthesis, GDP-Man => GDP-L-Fuc (module M01016, complete in this genome)
1) GDP-mannose => GDP-4-dehydro-6-deoxy-D-mannose. GDP-mannose <=> GDP-4-dehydro-6-deoxy-D-mannose + H2O (R00888, EC 4.2.1.47). Catalysed by GDPmannose 4,6-dehydratase: N234_08250.
2) GDP-4-dehydro-6-deoxy-D-mannose => GDP-L-fucose. GDP-L-fucose + NADP+ <=> GDP-4-dehydro-6-deoxy-D-mannose + NADPH + H+ (R05692, EC 1.1.1.271). Catalysed by GDP-L-fucose synthase: N234_08255.

CDP-Abe biosynthesis, Glc-1P => CDP-Abe (module M01030, partly present)
1) D-Glucose 1-phosphate <=> CDP-glucose. CTP + D-Glucose 1-phosphate <=> Diphosphate + CDP-glucose (R00956, EC 2.7.7.33). Catalysed by glucose-1-phosphate cytidylyltransferase: N234_33365.
2) CDP-glucose => CDP-4-dehydro-6-deoxy-D-glucose. CDP-glucose <=> CDP-4-dehydro-6-deoxy-D-glucose + H2O (R02426, EC 4.2.1.45). Catalysed by CDP-glucose 4,6-dehydratase: N234_33370.
3) CDP-4-dehydro-6-deoxy-D-glucose => CDP-4-dehydro-3,6-dideoxy-D-glucose. CDP-4-dehydro-3,6-dideoxy-D-glucose + NAD+ + H2O <=> CDP-4-dehydro-6-deoxy-D-glucose + NADH + H+ (R03391, EC 1.17.1.1). Catalysed by CDP-4-dehydro-6-deoxyglucose reductase, E3: N234_12145, N234_17270, N234_31055, N234_29150. Alternatively: CDP-4-dehydro-3,6-dideoxy-D-glucose + NADP+ + H2O <=> CDP-4-dehydro-6-deoxy-D-glucose + NADPH + H+ (R03392, EC 1.17.1.1). Catalysed by CDP-4-dehydro-6-deoxyglucose reductase, E3: N234_12145, N234_17270, N234_31055, N234_29150.
4) CDP-4-dehydro-3,6-dideoxy-D-glucose => CDP-abequose. Reaction R08711. No gene is listed for this step.

UDP-ManNAc3NAcA biosynthesis, UDP-GlcNAc => UDP-ManNAc3NAcA (module M01035, partly present)
1) UDP-N-acetyl-alpha-D-glucosamine => UDP-N-acetyl-2-amino-2-deoxy-D-glucuronate. UDP-N-acetyl-alpha-D-glucosamine + 2 NAD+ + H2O <=> UDP-N-acetyl-2-amino-2-deoxy-D-glucuronate + 2 NADH + 2 H+ (R00421, EC 1.1.1.136). Catalysed by UDP-N-acetyl-D-glucosamine dehydrogenase: N234_28860.
2) UDP-N-acetyl-2-amino-2-deoxy-D-glucuronate => UDP-2-acetamido-2-deoxy-alpha-D-ribo-hex-3-uluronate. UDP-N-acetyl-2-amino-2-deoxy-D-glucuronate + NAD+ <=> UDP-2-acetamido-2-deoxy-alpha-D-ribo-hex-3-uluronate + NADH + H+ (R10140, EC 1.1.1.335). Catalysed by UDP-N-acetyl-2-amino-2-deoxyglucuronate dehydrogenase: N234_28855.
3) UDP-2-acetamido-2-deoxy-alpha-D-ribo-hex-3-uluronate => UDP-2-acetamido-3-amino-2,3-dideoxy-alpha-D-glucuronate. UDP-2-acetamido-2-deoxy-alpha-D-ribo-hex-3-uluronate + L-Glutamate <=> UDP-2-acetamido-3-amino-2,3-dideoxy-alpha-D-glucuronate + 2-Oxoglutarate (R10141, EC 2.6.1.98). Catalysed by UDP-2-acetamido-2-deoxy-ribo-hexuluronate aminotransferase: N234_28845.
4) UDP-2-acetamido-3-amino-2,3-dideoxy-alpha-D-glucuronate => UDP-2,3-diacetamido-2,3-dideoxy-alpha-D-glucuronate. Acetyl-CoA + UDP-2-acetamido-3-amino-2,3-dideoxy-alpha-D-glucuronate <=> CoA + UDP-2,3-diacetamido-2,3-dideoxy-alpha-D-glucuronate (R10100, EC 2.3.1.201). Catalysed by UDP-2-acetamido-3-amino-2,3-dideoxy-glucuronate N-acetyltransferase: N234_28850.
5) UDP-2,3-diacetamido-2,3-dideoxy-alpha-D-glucuronate => UDP-2,3-diacetamido-2,3-dideoxy-alpha-D-mannuronate. Reaction R09600. No gene is listed for this step.

Further reactions
UDP-glucose => UDP-glucuronate. UDP-glucose + H2O + 2 NAD+ <=> UDP-glucuronate + 2 NADH + 2 H+ (R00286, EC 1.1.1.22). Catalysed by UDPglucose 6-dehydrogenase: N234_04055.
N-Acetyl-D-mannosamine 6-phosphate <=> N-Acetylneuraminate 9-phosphate. N-Acetylneuraminate 9-phosphate + Orthophosphate <=> N-Acetyl-D-mannosamine 6-phosphate + Phosphoenolpyruvate + H2O (R04435, EC 2.5.1.56). Catalysed by N-acetylneuraminate synthase: N234_26965.
UDP-N-acetyl-alpha-D-glucosamine <=> UDP-N-acetyl-D-mannosamine (R00420, EC 5.1.3.14). Catalysed by UDP-N-acetylglucosamine 2-epimerase (non-hydrolysing): N234_18140.
D-Mannose 1-phosphate <=> GDP-mannose. GTP + D-Mannose 1-phosphate <=> Diphosphate + GDP-mannose (R00885, EC 2.7.7.13). Catalysed by mannose-1-phosphate guanylyltransferase / mannose-6-phosphate isomerase: N234_08235.
N-Glycoloyl-neuraminate <=> CMP-N-glycoloylneuraminate. CTP + N-Glycoloyl-neuraminate <=> Diphosphate + CMP-N-glycoloylneuraminate (R04215, EC 2.7.7.43). Catalysed by N-acylneuraminate cytidylyltransferase: N234_26960.
D-Glucose 1-phosphate <=> UDP-glucose. UTP + D-Glucose 1-phosphate <=> Diphosphate + UDP-glucose (R00289, EC 2.7.7.9). Catalysed by UTP--glucose-1-phosphate uridylyltransferase: N234_08190, N234_15570.
N-Acetyl-alpha-D-glucosamine 1-phosphate => UDP-N-acetyl-alpha-D-glucosamine. UTP + N-Acetyl-alpha-D-glucosamine 1-phosphate <=> Diphosphate + UDP-N-acetyl-alpha-D-glucosamine (R00416, EC 2.7.7.23). Catalysed by bifunctional UDP-N-acetylglucosamine pyrophosphorylase / glucosamine-1-phosphate N-acetyltransferase: N234_01145.

Other genes on the map
N234_22005: UDP-glucose 4-epimerase [K01784; EC 5.1.3.2]
N234_16620: hypothetical protein [K01784; EC 5.1.3.2]

Compounds on the reference map, across all species
UDP-glucose; UDP-N-acetyl-alpha-D-glucosamine; UDP-alpha-D-galactose; D-Fructose 6-phosphate; GDP-mannose; D-Glucose 1-phosphate; CMP-N-acetylneuraminate; UDP-glucuronate; UDP-N-acetyl-D-galactosamine; N-Acetylneuraminate; D-Mannose 6-phosphate; GDP-L-fucose; CDP-glucose; UDP-D-galacturonate; D-Mannose 1-phosphate; N-Acetyl-D-mannosamine; dTDP-4-dehydro-beta-L-rhamnose; dTDP-glucose; UDP-N-acetyl-D-mannosamine; CDP-4-dehydro-6-deoxy-D-glucose; GDP-4-dehydro-6-deoxy-D-mannose; CDP-abequose; UDP-L-iduronate; GDP-6-deoxy-D-talose; GDP-6-deoxy-D-mannose; dTDP-6-deoxy-beta-L-talose; dTDP-L-rhamnose; CDP-3,6-dideoxy-D-glucose; CDP-3,6-dideoxy-D-mannose; UDP-alpha-D-galactofuranose; dTDP-4-amino-4,6-dideoxy-D-glucose; CDP-4-dehydro-3,6-dideoxy-D-glucose; dTDP-4-amino-4,6-dideoxy-D-galactose; N-Acetyl-alpha-D-glucosamine 1-phosphate; UDP-N-acetyl-2-amino-2-deoxy-D-glucuronate; UDP-2-acetamido-4-dehydro-2,6-dideoxyglucose; UDP-2-acetamido-4-amino-2,4,6-trideoxy-alpha-D-glucose; dTDP-4-acetamido-4,6-dideoxy-D-glucose; UDP-N-acetyl-D-mannosaminouronate; dTDP-D-fucose; dTDP-4-oxo-6-deoxy-D-glucose; dTDP-3-oxo-6-deoxy-D-glucose; dTDP-3-amino-3,6-dideoxy-D-glucose; UDP-N-acetyl-D-galactosaminuronic acid; CDP-4-dehydro-3,6-dideoxy-D-glucose epimer; CDP-ascarylose; UDP-2,3-diacetamido-2,3-dideoxy-alpha-D-glucuronate; UDP-2,3-diacetamido-2,3-dideoxy-alpha-D-mannuronate; UDP-2-acetamido-2,6-dideoxy-beta-L-arabino-hexos-4-ulose; dTDP-3-amino-3,6-dideoxy-alpha-D-galactopyranose; dTDP-3-dehydro-6-deoxy-alpha-D-galactopyranose; UDP-4-amino-4,6-dideoxy-N-acetyl-beta-L-altrosamine; UDP-2,4-bis(acetamido)-2,4,6-trideoxy-beta-L-altropyranose; 2,4-Bis(acetamido)-2,4,6-trideoxy-beta-L-altropyranose; Pseudaminic acid; CMP-pseudaminic acid; dTDP-3-acetamido-3,6-dideoxy-alpha-D-galactopyranose; UDP-2-acetamido-3-amino-2,3-dideoxy-alpha-D-glucuronate; UDP-2-acetamido-2-deoxy-alpha-D-ribo-hex-3-uluronate; dTDP-4-acetamido-4,6-dideoxy-alpha-D-galactose; GDP-4-dehydro-3,6-dideoxy-alpha-D-mannose; GDP-beta-L-colitose; GDP-4-amino-4,6-dideoxy-alpha-D-mannose; GDP-4-acetamido-4,6-dideoxy-alpha-D-mannose; dTDP-alpha-D-fucofuranose; UDP-2-acetamido-2,6-dideoxy-beta-L-talose; UDP-2-acetamido-2,6-dideoxy-beta-L-lyxo-4-hexulose; UDP-N-acetyl-beta-L-fucosamine; UDP-2-acetamido-2-deoxy-alpha-D-galacturonamide; UDP-2,3-dideoxy-2-acetamido-3-acetamidino-alpha-D-mannuronic acid; UDP-2-acetamido-4-(D-alanylamino)-2,4,6-trideoxy-alpha-D-glucopyranose; UDP-2-acetamido-4-(D-alanylamino)-2,4,6-trideoxy-alpha-D-mannopyranose; 2-Acetamido-4-(D-alanylamino)-2,4,6-trideoxy-D-mannopyranose; 5-N-Acetyl-7-N-(D-alanyl)-legionaminic acid; CMP-5-N-acetyl-7-N-(D-alanyl)-legionaminic acid; UDP-2,4-diacetamido-2,4,6-trideoxy-beta-L-idose; UDP-2,4-diacetamido-2,4,6-trideoxy-beta-L-gulose; 2,4-Diacetamido-2,4,6-trideoxy-beta-L-gulose; 5,7-Diacetamido-3,5,7,9-tetradeoxy-L-glycero-D-galacto-non-2-ulosonic acid; CMP-5,7-diacetamido-3,5,7,9-tetradeoxy-L-glycero-D-galacto-non-2-ulosonic acid; dTDP-3-acetamido-3,6-dideoxy-alpha-D-glucose; UDP-2-acetamido-2,6-dideoxy-beta-L-mannose; UDP-2-acetamido-2,6-dideoxy-beta-L-glucose; UDP-2-acetamido-2,6-dideoxy-alpha-D-galactose; UDP-2-acetamido-2,6-dideoxy-alpha-D-glucose; UDP-2,6-dideoxy-2-acetamidino-beta-L-galactose; UDP-4-amino-4,6-dideoxy-N-acetyl-beta-L-idosamine; GDP-N-formyl-alpha-D-perosamine; UDP-2-acetamido-4-amino-2,4,6-trideoxy-D-galactose; UDP-2-acetamido-2-deoxy-L-altruronic acid

Modules complete in this genome
ADP-LDmanHep biosynthesis, sedoheptulose-7P => ADP-LDmanHep (M00064)
dTDP-L-Rha biosynthesis, Glc-1P => dTDP-L-Rha (M00793)
CMP-Neu5Ac biosynthesis, bacteria, UDP-GlcNAc => CMP-Neu5Ac (M00922)
GDP-L-Fuc biosynthesis, GDP-Man => GDP-L-Fuc (M01016)

Related pathways
Amino sugar and nucleotide sugar metabolism
